Lipopolysaccharide biosynthesis in Brevundimonas alba

Class: Bacterial outer membrane biogenesis. Proteins placed by automatic annotation (unreviewed entries).

Member: 3-deoxy-8-phosphooctulonate synthase (EC 2.5.1.55). Genes: kdsA (GGQ87_002633, A0A7X6BNM8)
  D-arabinose 5-phosphate + phosphoenolpyruvate + H2O = 3-deoxy-alpha-D-manno-2-octulosonate-8-phosphate + phosphate [RHEA:14053]
